Organism: Paracidovorax cattleyae. Proteins placed by automatic annotation (unreviewed entries).

Sub-pathway: CoA from (R)-pantothenate
Step 1 of 5: pantothenate kinase (EC 2.7.1.33). Genes: coaX (SAMN04489708_104119, A0A1H0MY53)
  (R)-pantothenate + ATP = (R)-4'-phosphopantothenate + ADP + H(+) [RHEA:16373]
Step 3 of 5: phosphopantothenoylcysteine decarboxylase (EC 4.1.1.36); phosphopantothenate--cysteine ligase (CTP) (EC 6.3.2.5). Genes: coaBC (SAMN04489708_10172, A0A1H0K3R6)
  N-[(R)-4-phosphopantothenoyl]-L-cysteine + H(+) = (R)-4'-phosphopantetheine + CO2 [RHEA:16793]
  (R)-4'-phosphopantothenate + L-cysteine + CTP = N-[(R)-4-phosphopantothenoyl]-L-cysteine + CMP + diphosphate + H(+) [RHEA:19397]
Step 4 of 5: pantetheine-phosphate adenylyltransferase (EC 2.7.7.3). Genes: coaD (SAMN04489708_11450, A0A1H0T7A3)
  (R)-4'-phosphopantetheine + ATP + H(+) = 3'-dephospho-CoA + diphosphate [RHEA:19801]
Step 5 of 5: dephospho-CoA kinase (EC 2.7.1.24). Genes: coaE (SAMN04489708_10279, A0A1H0L7I8)
  3'-dephospho-CoA + ATP = ADP + CoA + H(+) [RHEA:18245]

Pathway: coenzyme A biosynthesis (cofactor biosynthesis) in Paracidovorax cattleyae.
